A KEGG organism pathway
Organism: Candidatus Blochmanniella chromaiodes (Prokaryotes > Bacteria > Enterobacteria > Blochmanniella)
Genes are placed on KEGG's reference pathway by orthology. The organism may not use every step.

Reaction sequence 1
(1) GTP => 2,5-Diamino-6-(5-phospho-D-ribosylamino)pyrimidin-4(3H)-one. GTP + 4 H2O <=> Formate + 2,5-Diamino-6-(5-phospho-D-ribosylamino)pyrimidin-4(3H)-one + 2 Orthophosphate (R00425, EC 3.5.4.25). Catalysed by GTP cyclohydrolase II: ribA (BCHRO640_449).
(2) 2,5-Diamino-6-(5-phospho-D-ribosylamino)pyrimidin-4(3H)-one => 5-Amino-6-(5'-phosphoribosylamino)uracil. 2,5-Diamino-6-(5-phospho-D-ribosylamino)pyrimidin-4(3H)-one + H2O <=> 5-Amino-6-(5'-phosphoribosylamino)uracil + Ammonia (R03459, EC 3.5.4.26). Catalysed by diaminohydroxyphosphoribosylaminopyrimidine deaminase / 5-amino-6-(5-phosphoribosylamino)uracil reductase: ribD (BCHRO640_244).
(3) 5-Amino-6-(5'-phosphoribosylamino)uracil => 5-Amino-6-(5'-phospho-D-ribitylamino)uracil. 5-Amino-6-(5'-phospho-D-ribitylamino)uracil + NADP+ <=> 5-Amino-6-(5'-phosphoribosylamino)uracil + NADPH + H+ (R03458, EC 1.1.1.193). Catalysed by diaminohydroxyphosphoribosylaminopyrimidine deaminase / 5-amino-6-(5-phosphoribosylamino)uracil reductase: ribD.
(4) 5-Amino-6-(5'-phospho-D-ribitylamino)uracil => 5-Amino-6-(1-D-ribitylamino)uracil. 5-Amino-6-(5'-phospho-D-ribitylamino)uracil + H2O <=> 5-Amino-6-(1-D-ribitylamino)uracil + Orthophosphate (R07280, EC 3.1.3.104). Catalysed by FMN hydrolase / 5-amino-6-(5-phospho-D-ribitylamino)uracil phosphatase: yigB (BCHRO640_619).
(5) New starting compound: D-Ribulose 5-phosphate => L-3,4-Dihydroxybutan-2-one 4-phosphate. D-Ribulose 5-phosphate <=> L-3,4-Dihydroxybutan-2-one 4-phosphate + Formate (R07281, EC 4.1.99.12). Catalysed by 3,4-dihydroxy 2-butanone 4-phosphate synthase: ribB (BCHRO640_066).
(6) 5-Amino-6-(1-D-ribitylamino)uracil + L-3,4-Dihydroxybutan-2-one 4-phosphate => 6,7-Dimethyl-8-(D-ribityl)lumazine. 5-Amino-6-(1-D-ribitylamino)uracil + L-3,4-Dihydroxybutan-2-one 4-phosphate <=> 6,7-Dimethyl-8-(D-ribityl)lumazine + 2 H2O + Orthophosphate (R04457, EC 2.5.1.78). Catalysed by 6,7-dimethyl-8-ribityllumazine synthase: ribH (BCHRO640_245).
(7) 6,7-Dimethyl-8-(D-ribityl)lumazine => Riboflavin. 2 6,7-Dimethyl-8-(D-ribityl)lumazine <=> Riboflavin + 5-Amino-6-(1-D-ribitylamino)uracil (R00066, EC 2.5.1.9). Catalysed by riboflavin synthase: ribE (BCHRO640_388).
(8) Riboflavin => FMN. ATP + Riboflavin <=> ADP + FMN (R00549, EC 2.7.1.26). Catalysed by riboflavin kinase / FMN adenylyltransferase: ribF (BCHRO640_122).
(9) FMN => FAD. ATP + FMN <=> Diphosphate + FAD (R00161, EC 2.7.7.2). Catalysed by riboflavin kinase / FMN adenylyltransferase: ribF.

Further reactions
  FMN => Riboflavin. FMN + H2O <=> Riboflavin + Orthophosphate (R00548, EC 3.1.3.102). Catalysed by FMN hydrolase / 5-amino-6-(5-phospho-D-ribitylamino)uracil phosphatase: yigB.
  Dimethylallyl phosphate + Reduced FMN => Prenylated FMNH2. Dimethylallyl phosphate + Reduced FMN <=> Prenylated FMNH2 + Orthophosphate (R11225, EC 2.5.1.129). Catalysed by flavin prenyltransferase: ubiX (BCHRO640_397).

Name of this pathway: Riboflavin metabolism - Candidatus Blochmanniella chromaiodes
KEGG pathway bchr00740
Class: Metabolism > Metabolism of cofactors and vitamins

Modules complete in this genome
  Riboflavin biosynthesis, plants and bacteria, GTP => riboflavin/FMN/FAD (M00125)
